Organism: Oryza meridionalis
Source: OmeridionalisCyc enzyme list, placed on PMN pathways by enzyme name (computationally predicted pathway/genome database)

Reactions in order:
1. L-fucopyranose + ATP => β-L-fucose 1-phosphate + ADP + H+ (EC 2.7.1.52)
   enzyme: L-fucokinase, encoded by OMERI03G01030
2. H+ + β-L-fucose 1-phosphate + GTP => GDP-β-L-fucose + diphosphate (EC 2.7.7.30)
   enzyme: GDP-L-fucose pyrophosphorylase, encoded by OMERI03G01030

Genes (1): OMERI03G01030

This is the pathway GDP-L-fucose biosynthesis II (from L-fucose)

Identifier: PWY-6
Synonyms: GDP-L-fucose biosynthesis (salvage pathway)
Pathway class: GDP-sugar Biosynthesis
Evidence in the reference record: author statement, experimental
References: PMID 5704313

Summary (from the reference record of this pathway):
General Information: L-Fucose is an important monosaccharide found in a diverse array of organisms. It is a carbohydrate component of bacterial lipopolysaccharides, mammalian and plant glycoproteins (such as the human antigenic glycoproteins or glycolipids of erythrocyte membranes) and various plant cell wall polysaccharides. It is found in xyloglucans and rhamnogalacturonans I and II. Fucosylation is performed by fucosyltransferases which require the activated form GDP-L-fucose (GDP-Fuc) as the donor substrate. The formation of UDP-Fuc occurs via two routes: a) a salvage pathway leading to the formation of UDP-Fuc from free L-fucose (this pathway), and b) a de novo synthesis route from GDP-D-mannose (GDP-L-fucose biosynthesis I (from GDP-D-mannose)). In plants, biosynthesis of GDP-L-fucose is thought to occur mainly through de novo synthesis. The primary role of the sugar salvage pathways is presumed to be in the recycling of sugars derived from the turnover of macromolecules such as polysaccharides, galactolipids and proteoglycans, which have sugar components. Although the presence of GDP-L-fucose pyrophosphorylase activity in sycamore cell cultures and corn roots has been suggested [PMID 5704313, 646802] no enzyme of this pathway have yet been described in plants.
